MapMan bin: Photosynthesis > photophosphorylation > photosystem II > assembly > HCF244-OHP assembly factor complex
Species: Olea europaea
Database: MapMan bin assignment (PLAZA 5.0)
Identifier: 1.1.1.3.7
Parent bin: Photosynthesis > photophosphorylation > photosystem II > assembly
Child terms with annotated genes: Photosynthesis > photophosphorylation > photosystem II > assembly > HCF244-OHP assembly factor complex > component OHP1 (1); Photosynthesis > photophosphorylation > photosystem II > assembly > HCF244-OHP assembly factor complex > component OHP2 (1)

Photosynthesis > photophosphorylation > photosystem II > assembly > HCF244-OHP assembly factor complex > component OHP1 (1):
Oeu023072.1

Photosynthesis > photophosphorylation > photosystem II > assembly > HCF244-OHP assembly factor complex > component OHP2 (1):
- Oeu051280.1
